A KEGG organism pathway
Organism: Kocuria varians (Prokaryotes > Bacteria > Actinomycetota > Kocuria)
Projected from a reference pathway through KEGG orthologs, so not all of it need apply to this organism.

[Reactions]
- L-Glutamate => gamma-L-Glutamyl-L-cysteine. ATP + L-Glutamate + L-Cysteine <=> ADP + Orthophosphate + gamma-L-Glutamyl-L-cysteine (R00894, EC 6.3.2.2). Catalysed by glutamate---cysteine ligase / carboxylate-amine ligase: CIB50_0000017, ybdK (CIB50_0000210).
- 5-Oxoproline => L-Glutamate. ATP + 5-Oxoproline + 2 H2O <=> ADP + Orthophosphate + L-Glutamate (R00251, EC 3.5.2.9). Catalysed by 5-oxoprolinase (ATP-hydrolysing) subunit A: CIB50_0000927.
- Cys-Gly => Glycine + L-Cysteine. Cys-Gly + H2O <=> L-Cysteine + Glycine (R00899, EC 3.4.11.1, 3.4.11.2). Catalysed by leucyl aminopeptidase: pepA (CIB50_0001686); aminopeptidase N: pepN_1 (CIB50_0001857), pepN_2 (CIB50_0002061).
- R-S-Cysteinylglycine => S-Substituted L-cysteine + Glycine. R-S-Cysteinylglycine + H2O <=> S-Substituted L-cysteine + Glycine (R04951, EC 3.4.11.1, 3.4.11.2). Catalysed by leucyl aminopeptidase: pepA; aminopeptidase N: pepN_1, pepN_2.
- NADP+ => NADPH. Isocitrate + NADP+ <=> 2-Oxoglutarate + CO2 + NADPH + H+ (R00267, EC 1.1.1.42). Catalysed by isocitrate dehydrogenase: icd (CIB50_0002356).
- NADP+ => NADPH. 6-Phospho-D-gluconate + NADP+ <=> D-Ribulose 5-phosphate + CO2 + NADPH + H+ (R01528, EC 1.1.1.44). Catalysed by 6-phosphogluconate dehydrogenase: gnd (CIB50_0001655).
- NADP+ => NADPH. beta-D-Glucose 6-phosphate + NADP+ <=> D-Glucono-1,5-lactone 6-phosphate + NADPH + H+ (R02736, EC 1.1.1.363, 1.1.1.49). Catalysed by glucose-6-phosphate 1-dehydrogenase: zwf (CIB50_0000640), zwf2 (CIB50_0001912).

The pathway described above: Glutathione metabolism - Kocuria varians
KEGG pathway kvr00480
Class: Metabolism > Metabolism of other amino acids
